RNA biosynthesis > RNA polymerase III-dependent transcription > TFIIIf transcription factor heterodimer
Dioscorea dumetorum, MapMan bin assignment (PLAZA 5.0)

Identifier: 15.4.6
Parent bin: RNA biosynthesis > RNA polymerase III-dependent transcription
Child terms with annotated genes: RNA biosynthesis > RNA polymerase III-dependent transcription > TFIIIf transcription factor heterodimer > small subunit (2); RNA biosynthesis > RNA polymerase III-dependent transcription > TFIIIf transcription factor heterodimer > large subunit (5)

RNA biosynthesis > RNA polymerase III-dependent transcription > TFIIIf transcription factor heterodimer > small subunit (2):
- DDU775G0267
- DDU474G0008

RNA biosynthesis > RNA polymerase III-dependent transcription > TFIIIf transcription factor heterodimer > large subunit (5):
DDU298G0001, DDU324G0044, DDU470G0025, DDU725G0009, DDU743G0219
